One subsystem of EMBL GEMs Mycobacterium goodii X7B, a genome-scale metabolic model of Mycobacterium goodii X7B: 21 reactions and 38 genes.
The model file names no subsystems; reactions are grouped by the subsystem or pathway that their identifiers have in BiGG, VMH, KEGG or MetaCyc, so a group may be only a fragment of its pathway.

- Ethanol + NADP+ ⇌ Acetaldehyde + H+ + NADPH in the cytosol. Alcohol dehydrogenase (ethanol, NADP) (EC 1.1.1.1, 1.1.1.184, 1.1.1.2), encoded by WP_049743292.1 or WP_049746139.1 or WP_049746538.1.
- D-Glycerate 2-phosphate ⇌ H2O + Phosphoenolpyruvate in the cytosol. Enolase (EC 4.2.1.11), encoded by WP_049745182.1.
- ADP + H+ + Phosphoenolpyruvate → ATP + Pyruvate in the cytosol. Pyruvate kinase (EC 2.7.1.40), encoded by WP_049746852.1.
- L-Lactate + NAD+ ⇌ H+ + NADH + Pyruvate in the cytosol. L-lactate dehydrogenase (EC 1.1.1.27), encoded by WP_049748190.1.
- CoA + NAD+ + Pyruvate → Acetyl-CoA + CO2 + NADH in the cytosol. Pyruvate dehydrogenase (EC 2.3.1.12), encoded by WP_049743043.1 and WP_049745984.1 and WP_049746014.1.
- NAD+ + Dihydrolipolprotein → H+ + NADH + Lipoylprotein in the cytosol. Glycine-cleavage complex (EC 1.8.1.4), encoded by WP_049746097.1 or (WP_049747626.1 and WP_049747955.1).
- ATP + D-Glucose → ADP + D-Glucose 6-phosphate + H+ in the cytosol. Hexokinase (D-glucose:ATP) (EC 2.7.1.2), encoded by WP_049743981.1 or WP_049748236.1 or WP_049748615.1.
- D-Glucose 6-phosphate ⇌ D-Fructose 6-phosphate in the cytosol. Glucose-6-phosphate isomerase (EC 5.3.1.9), encoded by WP_049745062.1.
- ATP + D-Fructose 6-phosphate → ADP + D-Fructose 1,6-bisphosphate + H+ in the cytosol. Phosphofructokinase (EC 2.7.1.11), encoded by WP_083452759.1.
- D-Fructose 1,6-bisphosphate ⇌ Dihydroxyacetone phosphate + Glyceraldehyde 3-phosphate in the cytosol. Fructose-bisphosphate aldolase (EC 4.1.2.13), encoded by WP_049743195.1 or WP_049744491.1 or WP_049746615.1 or WP_049747372.1.
- Dihydroxyacetone phosphate ⇌ Glyceraldehyde 3-phosphate in the cytosol. Triose-phosphate isomerase (EC 5.3.1.1), encoded by WP_049743901.1 or WP_049746961.1.
- Glyceraldehyde 3-phosphate + NAD+ + Phosphate ⇌ 3-Phospho-D-glyceroyl phosphate + H+ + NADH in the cytosol. Glyceraldehyde-3-phosphate dehydrogenase (EC 1.2.1.59), encoded by WP_049746963.1.
- 3-Phospho-D-glycerate + ATP ⇌ 3-Phospho-D-glyceroyl phosphate + ADP in the cytosol. Phosphoglycerate kinase (EC 2.7.2.3), encoded by WP_049746962.1.
- D-Fructose 1,6-bisphosphate + H2O → D-Fructose 6-phosphate + Phosphate in the cytosol. Fructose-bisphosphatase (EC 3.1.3.11), encoded by WP_049745317.1 or WP_049745460.1.
- GTP + Oxaloacetate → CO2 + GDP + Phosphoenolpyruvate in the cytosol. PEPCK re (EC 4.1.1.32), encoded by WP_049744260.1.
- D-Glycerate 2-phosphate ⇌ 3-Phospho-D-glycerate in the cytosol. Phosphoglycerate mutase (EC 5.4.2.12), encoded by WP_049743017.1 or WP_049744147.1 or WP_049745998.1 or WP_049746088.1 or WP_049746137.1 or WP_049747335.1.
- Glycogen → Branching glycogen in the cytosol. 1,4-alpha-glucan branching enzyme (glycogen -> bglycogen) (EC 2.4.1.18), encoded by WP_049745579.1.
- Branching glycogen → Glycogen in the cytosol. Glycogen debranching enzyme (bglycogen -> glycogen) (EC 2.4.1.18), encoded by WP_049743728.1.
- Glycogen + Phosphate → D-Glucose 1-phosphate in the cytosol. Glycogen phosphorylase, encoded by WP_049745579.1 or WP_049745581.1.
- ATP + D-Glucose 1-phosphate + H+ → ADPglucose + Diphosphate in the cytosol. Glucose-1-phosphate adenylyltransferase (EC 2.7.7.27), encoded by WP_049745440.1.
- ADPglucose → ADP + Glycogen + H+ in the cytosol. Glycogen synthase (ADPGlc) (EC 2.4.1.21), no gene assigned.

Subsystem: Glycolysis / Gluconeogenesis